One subsystem of EMBL GEMs Microbacterium resistens NBRC 103078, a genome-scale metabolic model of Microbacterium resistens NBRC 103078: 13 reactions and 11 genes.
The model file names no subsystems; reactions are grouped by the subsystem or pathway that their identifiers have in BiGG, VMH, KEGG or MetaCyc, so a group may be only a fragment of its pathway.

1. Glycolaldehyde dehydrogenase, EC 1.2.1.21
   Glycolaldehyde + H2O + NAD+ → Glycolate + 2 H+ + NADH  (cytosol)
   Genes: WP_067246382.1

2. 2-amino-4-hydroxy-6-hydroxymethyldihydropteridine diphosphokinase
   ATP + 2 Amino 4 hydroxy 6 hydroxymethyl 7 8 dihydropteridine → AMP + H+ + 2 Amino 4 hydroxy 6 hydroxymethyl 7 8 dihydropteridine diphosphate  (cytosol)
   Genes: WP_067250436.1

3. Dihydropteroate synthase, EC 2.5.1.15
   4-Aminobenzoate + 2 Amino 4 hydroxy 6 hydroxymethyl 7 8 dihydropteridine diphosphate → Dihydropteroate + Diphosphate  (cytosol)
   Genes: WP_067250436.1 or WP_067250442.1

4. Dihydrofolate reductase
   7,8-Dihydrofolate + NADP+ ⇌ NADPH + Folate  (cytosol)

5. Folate reductase, EC 1.5.1.3
   NADPH + Folate → 7,8-Dihydrofolate + NADP+  (cytosol)
   Genes: K8F61_RS06865

6. Aminomethyltransferase, EC 2.1.2.10
   5-Formyltetrahydrofolate + H+ → H2O + 5,10-Methenyltetrahydrofolate  (cytosol)
   Genes: WP_067247391.1 or WP_067248577.1

7. Methenyltetrahydrofolate cyclohydrolase, EC 3.5.4.9
   H2O + 5,10-Methenyltetrahydrofolate ⇌ 10-Formyltetrahydrofolate + H+  (cytosol)
   Genes: WP_067246439.1

8. Formyltetrahydrofolate deformylase, EC 3.5.1.10
   10-Formyltetrahydrofolate + H2O → Formate + H+ + 5,6,7,8-Tetrahydrofolate  (cytosol)
   Genes: purU

9. Glycine Cleavage System, EC 2.1.2.10
   Glycine + NAD+ + 5,6,7,8-Tetrahydrofolate → CO2 + 5,10-Methylenetetrahydrofolate + NADH + Ammonium  (cytosol)
   Genes: WP_067247388.1

10. Methylenetetrahydrofolate dehydrogenase (NADP), EC 1.5.1.5
   5,10-Methylenetetrahydrofolate + NADP+ ⇌ 5,10-Methenyltetrahydrofolate + NADPH  (cytosol)
   Genes: WP_067246439.1

11. Tetrahydrofolate aminomethyltransferase, EC 2.1.2.10
   H2O + 5,10-Methenyltetrahydrofolate → 5-Formyltetrahydrofolate + H+  (cytosol)

12. Methylenetetrahydrofolate dehydrogenase  NAD, EC 1.5.1.15
   5,10-Methylenetetrahydrofolate + NAD+ → 5,10-Methenyltetrahydrofolate + NADH  (cytosol)
   Genes: K8F61_RS10965 or WP_067246439.1

13. 5 10 methylenetetrahydrofolatereductase  NADPH, EC 1.5.1.20
   2 H+ + 5,10-Methylenetetrahydrofolate + NADPH → 5-Methyltetrahydrofolate + NADP+  (cytosol)
   Genes: WP_084344374.1

Genes: WP_067250436.1, WP_067250442.1, K8F61_RS06865, WP_067247391.1, WP_067248577.1, purU, WP_067246382.1, WP_067247388.1, WP_067246439.1, K8F61_RS10965, WP_084344374.1

Subsystem: Folate Metabolism